# Biosynthesis of various plant secondary metabolites - Haloplanus aerogenes
KEGG pathway haer00999
Organism: Haloplanus aerogenes (Prokaryotes > Archaea > Methanobacteriota > Haloplanus)
Genes are placed on KEGG's reference pathway by orthology. The organism may not use every step.
Class: Metabolism > Biosynthesis of other secondary metabolites

[Reactions]
  L-Methionine => S-Adenosyl-L-methionine. Orthophosphate + Diphosphate + S-Adenosyl-L-methionine <=> ATP + L-Methionine + H2O (R00177, EC 2.5.1.6). Catalysed by S-adenosylmethionine synthetase: DU502_07495.
  3-Dehydroshikimate => 3,5-Dehydroshikimate. 3-Dehydroshikimate + NADP+ <=> 3,5-Dehydroshikimate + NADPH + H+ (R12885, EC 1.1.1.25). Catalysed by shikimate dehydrogenase: DU502_06785.
